A KEGG organism pathway
Organism: Amphibacillus xylanus (Prokaryotes > Bacteria > Bacilli > Amphibacillus)
Derived from the reference map by orthology, which does not show that the pathway is active here.

[Reaction sequence 1 (genes listed for only part of it)]
1. Pyruvate => (R)-2-Methylmalate. Reaction R07399. No gene is listed for this step.
2. (R)-2-Methylmalate <=> 2-Methylmaleate. (R)-2-Methylmalate <=> 2-Methylmaleate + H2O (R03896, EC 4.2.1.35). Catalysed by 3-isopropylmalate/(R)-2-methylmalate dehydratase large subunit: leuC (AXY_16500); 3-isopropylmalate/(R)-2-methylmalate dehydratase small subunit: leuD (AXY_16510).
3. 2-Methylmaleate <=> D-erythro-3-Methylmalate. 2-Methylmaleate + H2O <=> D-erythro-3-Methylmalate (R03898, EC 4.2.1.35). Catalysed by 3-isopropylmalate/(R)-2-methylmalate dehydratase large subunit: leuC; 3-isopropylmalate/(R)-2-methylmalate dehydratase small subunit: leuD.
4. D-erythro-3-Methylmalate <=> 2-Oxobutanoate. 2-Oxobutanoate + CO2 + NADH + H+ <=> D-erythro-3-Methylmalate + NAD+ (R00994, EC 1.1.1.85). Catalysed by 3-isopropylmalate dehydrogenase: leuB (AXY_16490).

[Further reactions]
  Pyruvate => (S)-2-Acetolactate. (S)-2-Acetolactate + CO2 <=> 2 Pyruvate (R00226, EC 2.2.1.6). Catalysed by acetolactate synthase I/II/III large subunit: ilvB (AXY_16450); acetolactate synthase I/III small subunit: ilvN (AXY_16460).

Name of this pathway: C5-Branched dibasic acid metabolism - Amphibacillus xylanus
KEGG pathway axl00660
Class: Metabolism > Carbohydrate metabolism
